# Ascorbate and aldarate metabolism - Rathayibacter sp. VKM Ac-2759
KEGG pathway rath00053
Organism: Rathayibacter sp. VKM Ac-2759 (Prokaryotes > Bacteria > Actinomycetota > Rathayibacter)
Projected from a reference pathway through KEGG orthologs, so not all of it need apply to this organism.
Only part of this genome's gene assignments is listed here.
Class: Metabolism > Carbohydrate metabolism

[Reactions]
  L-Ribulose 5-phosphate <=> D-Xylulose 5-phosphate (R05850, EC 5.1.3.4). Catalysed by L-ribulose-5-phosphate 4-epimerase: GSU68_02295.
